Ribosome 30S subunit in Porticoccaceae bacterium LTM1

Genome GCA_030252795.1 (Gammaproteobacteria); 21 of 21 orthologous groups present.

- RpsA, Ribosomal protein S1 (COG0539): QP938_08280 (WIO73303.1, 561 aa)
- RpsB, Ribosomal protein S2 (COG0052): QP938_05050 (WIO75280.1, 252 aa)
- RpsC, Ribosomal protein S3 (COG0092): QP938_01145 (WIO74532.1, 226 aa)
- RpsD, Ribosomal protein S4 or related protein (COG0522): QP938_01235 (WIO74550.1, 206 aa)
- RpsE, Ribosomal protein S5 (COG0098): QP938_01200 (WIO74543.1, 169 aa)
- RpsF, Ribosomal protein S6 (COG0360): QP938_03460 (WIO74975.1, 150 aa)
- RpsG, Ribosomal protein S7 (COG0049): QP938_01095 (WIO74522.1, 156 aa)
- RpsH, Ribosomal protein S8 (COG0096): QP938_01185 (WIO74540.1, 130 aa)
- RpsI, Ribosomal protein S9 (COG0103): QP938_10650 (WIO73748.1, 130 aa)
- RpsJ, Ribosomal protein S10 (COG0051): QP938_01110 (WIO74525.1, 103 aa)
- RpsK, Ribosomal protein S11 (COG0100): QP938_01230 (WIO74549.1, 130 aa)
- RpsL, Ribosomal protein S12 (COG0048): QP938_01090 (WIO74521.1, 124 aa)
- RpsM, Ribosomal protein S13 (COG0099): QP938_01225 (WIO74548.1, 118 aa)
- RpsN, Ribosomal protein S14 (COG0199): QP938_01180 (WIO74539.1, 101 aa)
- RpsO, Ribosomal protein S15P/S13E (COG0184): QP938_10865 (WIO73791.1, 89 aa)
- RpsP, Ribosomal protein S16 (COG0228): QP938_04275 (WIO75131.1, 82 aa)
- RpsQ, Ribosomal protein S17 (COG0186): QP938_01160 (WIO74535.1, 87 aa)
- RpsR, Ribosomal protein S18 (COG0238): QP938_03465 (WIO74976.1, 75 aa)
- RpsS, Ribosomal protein S19 (COG0185): QP938_01135 (WIO74530.1, 92 aa)
- RpsT, Ribosomal protein S20 (COG0268): QP938_10150 (WIO73654.1, 88 aa)
- RpsU, Ribosomal protein S21 (COG0828): QP938_03260 (WIO74935.1, 71 aa)
